Oxidative phosphorylation - Fervidibacillus halotolerans
KEGG pathway fhl00190
Organism: Fervidibacillus halotolerans (Prokaryotes > Bacteria > Bacilli > Fervidibacillus)
The steps and any description are KEGG's general ones. This genome's genes are matched to them by orthology.
Only part of this genome's gene assignments is listed here.
Class: Metabolism > Energy metabolism

Reactions
  Succinate + Quinone => Fumarate + Hydroquinone. Quinone + Succinate <=> Hydroquinone + Fumarate (R02164, EC 1.3.5.1). Catalysed by succinate dehydrogenase flavoprotein subunit: sdhA (OE105_08265); succinate dehydrogenase iron-sulfur subunit: sdhB (OE105_08260).
  Ubiquinone + NADH + H+ => Ubiquinol + NAD+. Ubiquinone + NADH + H+ + 4 H+ <=> Ubiquinol + NAD+ + 4 H+ (R11945, EC 7.1.1.2). Catalysed by NADH-quinone oxidoreductase subunit A: OE105_11435; NADH-quinone oxidoreductase subunit B: OE105_11430; NADH-quinone oxidoreductase subunit I: nuoI (OE105_11410); NADH-quinone oxidoreductase subunit K: nuoK (OE105_11400); NADH-quinone oxidoreductase subunit N: OE105_11385.

Other genes on the map
  cydB (OE105_01880): cytochrome bd ubiquinol oxidase subunit II [K00426; EC 7.1.1.7]
  atpB (OE105_11475): F-type H+-transporting ATPase subunit a [K02108]
  atpF (OE105_11465): F-type H+-transporting ATPase subunit b [K02109]
  atpE (OE105_11470): F-type H+-transporting ATPase subunit c [K02110]
  atpA (OE105_11455): F-type H+/Na+-transporting ATPase subunit alpha [K02111; EC 7.1.2.2, 7.2.2.1]
  atpD (OE105_11445): F-type H+/Na+-transporting ATPase subunit beta [K02112; EC 7.1.2.2, 7.2.2.1]
  atpG (OE105_11450): F-type H+-transporting ATPase subunit gamma [K02115]
  OE105_08820: V-type ATP synthase subunit E [K02121]
  OE105_08810: V/A-type H+/Na+-transporting ATPase subunit F [K02122]
  OE105_08825: V-type ATP synthase subunit K [K02124]
  cyoE (OE105_00840): heme o synthase [K02257; EC 2.5.1.141]
  cyoE (OE105_06365): heme o synthase [K02257; EC 2.5.1.141]
  coxB (OE105_06360): cytochrome c oxidase subunit II [K02275; EC 7.1.1.9]
  ctaF (OE105_06345): cytochrome c oxidase subunit IV [K02277; EC 7.1.1.9]
  qoxA (OE105_13360): cytochrome aa3-600 menaquinol oxidase subunit II [K02826; EC 7.1.1.5]
  qoxB (OE105_13355): cytochrome aa3-600 menaquinol oxidase subunit I [K02827; EC 7.1.1.5]
  qoxC (OE105_13350): cytochrome aa3-600 menaquinol oxidase subunit III [K02828; EC 7.1.1.5]
  qoxD (OE105_13345): cytochrome aa3-600 menaquinol oxidase subunit IV [K02829; EC 7.1.1.5]
  OE105_06525: cytochrome b6 [K03887; EC 7.1.1.8]
  ppaX (OE105_10245): pyrophosphatase PpaX [K06019; EC 3.6.1.1]
  OE105_02915: manganese-dependent inorganic pyrophosphatase [K15986; EC 3.6.1.1]

Modules complete in this genome
  Cytochrome bc1 complex respiratory unit (M00151)
  Cytochrome c oxidase, prokaryotes (M00155)
  Cytochrome aa3-600 menaquinol oxidase (M00416)
  F-type ATPase, prokaryotes and chloroplasts (M00157)
  V/A-type ATPase, prokaryotes (M00159)
